L-glutamate biosynthesis via GLT pathway in Capsicum baccatum

Class: Amino-acid biosynthesis. Proteins placed by automatic annotation (unreviewed entries).

Sub-pathway: L-glutamate from 2-oxoglutarate and L-glutamine (NAD(+) route)
Step 1 of 1: glutamate synthase (NADH) (EC 1.4.1.14). Genes: CQW23_07839 (A0A2G2X7B7)
  2 L-glutamate + NAD(+) = L-glutamine + 2-oxoglutarate + NADH + H(+) [RHEA:13753]
